Pathway: Teichoic acid biosynthesis - Streptomonospora litoralis
KEGG pathway strr00552
Organism: Streptomonospora litoralis (Prokaryotes > Bacteria > Actinomycetota > Streptomonospora)
Derived from the reference map by orthology, which does not show that the pathway is active here.
Class: Metabolism > Glycan biosynthesis and metabolism

## Reactions
  di-trans,poly-cis-Undecaprenyl diphosphate => di-trans,poly-cis-Undecaprenyl phosphate. di-trans,poly-cis-Undecaprenyl diphosphate + H2O <=> di-trans,poly-cis-Undecaprenyl phosphate + Orthophosphate (R05627, EC 3.6.1.27). Catalysed by undecaprenyl-diphosphatase: uppP (EKD16_14160).
  UDP-N-acetyl-D-glucosamine + di-trans,poly-cis-Undecaprenyl phosphate => N-Acetyl-alpha-D-glucosaminyl-diphospho-ditrans,octacis-undecaprenol. UDP-N-acetyl-D-glucosamine + di-trans,poly-cis-Undecaprenyl phosphate <=> N-Acetyl-alpha-D-glucosaminyl-diphospho-ditrans,octacis-undecaprenol + UMP (R12859, EC 2.7.8.33). Catalysed by UDP-GlcNAc:undecaprenyl-phosphate/decaprenyl-phosphate GlcNAc-1-phosphate transferase: wecA (EKD16_05250).
  CDP-glycerol + 4-O-[(2R)-1-Glycerophospho]-N-acetyl-beta-D-mannosaminyl-(1->4)-N-acetyl-alpha-D-glucosaminyl-diphospho-ditrans,octacis-undecaprenol => PolyGroP-WTA. n CDP-glycerol + 4-O-[(2R)-1-Glycerophospho]-N-acetyl-beta-D-mannosaminyl-(1->4)-N-acetyl-alpha-D-glucosaminyl-diphospho-ditrans,octacis-undecaprenol <=> n CMP + PolyGroP-WTA (R12861, EC 2.7.8.12). Catalysed by CDP-glycerol glycerophosphotransferase: tagF (EKD16_07695).
  (GlcNAc)1 (Gro)2 (ManNAc)1 (Rib-ol)1 (*)1 (P)3 (PP-Und)1 + UDP-N-acetyl-D-glucosamine => beta-O-GlcNAcylated WTA. n UDP-N-acetyl-D-glucosamine + G13173 <=> n UDP + beta-O-GlcNAcylated WTA (R12872, EC 2.4.1.355). Catalysed by poly(ribitol-phosphate) beta-N-acetylglucosaminyltransferase: epsH (EKD16_04850).
  UDP-D-glucose + 1,2-Diacyl-sn-glycerol => alpha-Glc-DAG. UDP-D-glucose + 1,2-Diacyl-sn-glycerol <=> UDP + alpha-Glc-DAG (R12902, EC 2.4.1.337). Catalysed by 1,2-diacylglycerol 3-alpha-glucosyltransferase: mgs (EKD16_02860), pimB4 (EKD16_06985).
